# Metallosphaera prunae Ron 12/II

Carbohydrate-active enzymes of this genome, by CAZy family (locus or protein name [GenBank protein]).
Taxonomy ID: 47304
Lineage: cellular organisms; Archaea; Thermoproteati; Thermoproteota; Thermoprotei; Sulfolobales; Sulfolobaceae; Metallosphaera
Glycoside Hydrolases (GH) in 6 proteins; GlycosylTransferases (GT) in 24 proteins; Carbohydrate Esterases (CE) in 1 proteins; Carbohydrate-Binding Modules (CBM) in 1 proteins

GH15 (3): DFR88_01570 [QCO29344.1]; DFR88_11710 [QCO31072.1]; DFR88_11215 [QCO30988.1]
GH31 (1): DFR88_01995 [QCO29421.1]
GH57 (1): DFR88_11225 [QCO30990.1]
GH133 (1): DFR88_11210 [QCO30987.1]
GT2 (9): DFR88_09120 [QCO30625.1]; DFR88_09060 [QCO30615.1]; DFR88_09365 [QCO30667.1]; DFR88_09000 [QCO30605.1]; DFR88_03335 [QCO29645.1]; DFR88_07595 [QCO30361.1]; DFR88_01585 (fragment) [QCO29347.1]; DFR88_04820 [QCO29901.1]; DFR88_05705 [QCO30056.1]
GT4 (10): DFR88_09045 [QCO30612.1]; DFR88_08995 [QCO30604.1]; DFR88_09005 [QCO30606.1]; DFR88_11790 [QCO31087.1]; DFR88_06010 [QCO30107.1]; DFR88_09165 [QCO30634.1]; DFR88_10345 [QCO30831.1]; DFR88_09435 [QCO30678.1]; DFR88_09130 [QCO30627.1]; DFR88_09080 (fragment) [QCO30617.1]
GT5 (1): DFR88_11230 [QCO31355.1]
GT21 (1): DFR88_02610 [QCO29527.1]
GT66 (1): DFR88_09180 [QCO30637.1]
GT115 (1): DFR88_10380 [QCO30837.1]
GTnc (1): DFR88_09140 [QCO30629.1]
CE14 (1): DFR88_11800 [QCO31089.1]
CBM48 (1): DFR88_01990 (fragment) [QCO29420.1]